SUMOylation of DNA replication proteins

Organism: Rattus norvegicus
Source: Reactome R-RNO-4615885

Inferred computationally, by protein orthology, from the curated human pathway; names of forms and residue numbers follow that pathway's proteins.

Evidence (PubMed): 22812528, 22918591, 22732495, 16368276, 17031663

Part of: SUMO E3 ligases SUMOylate target proteins

Steps (the source gives no order):

Step 1: RANBP2 SUMOylates CDCA8 (Borealin) and PIAS3 SUMOylates AURKB (Aurora-B)
Inputs: 2 UBE2I:SUMO2,UBE2I:SUMO3 [nucleoplasm] + Chromosome passenger complex [nucleoplasm]
Outputs: 4 UBE2I [cytosol] + SUMO2,3:Chromosome passenger complex [cytosol]
Catalyst: PIAS3 [nucleoplasm], SUMO transferase activity | RANBP2:RANGAP1-SUMO1:UBE2I:Nuclear Pore Complex (NPC) [nuclear envelope], SUMO transferase activity (active unit: RANBP2)
Where:
  UBE2I:SUMO2,UBE2I:SUMO3 = any of SUMO2:UBE2I, SUMO3:UBE2I
  SUMO2:UBE2I = complex of SUMO2-C93-UBE2I, Sumo3(1-93) {S-(glycyl)-L-cysteine (Cys-Gly) at 93}
  SUMO2-C93-UBE2I: with S-(glycyl)-L-cysteine (Cys-Gly) at 93
  SUMO3:UBE2I = complex of SUMO3-C93-UBE2I, Sumo2(1-92) {S-(glycyl)-L-cysteine (Cys-Gly) at 92}
  SUMO3-C93-UBE2I: with S-(glycyl)-L-cysteine (Cys-Gly) at 93
  Chromosome passenger complex = complex of BIRC5, CDCA8, AURKB, INCENP
  SUMO2,3:Chromosome passenger complex = complex of polySUMO2,3-CDCA8, polySUMO2,3-K202-AURKB (Aurkb), INCENP, BIRC5
  polySUMO2,3-CDCA8: with sumoylated lysine
  polySUMO2,3-K202-AURKB (Aurkb): with sumoylated lysine at 202
  RANBP2:RANGAP1-SUMO1:UBE2I:Nuclear Pore Complex (NPC) = complex of 16 NUP43, 16 NUP205, 16 Nup42, 8 NUP188, 8 NUP98-4, 8 NUP214, 16 TPR, 16 NUP35, 8 RANBP2:RANGAP1-SUMO1:UBE2I, 32 NUP93, 8 NUP153, 8 AAAS(1-546), 24 NDC1, 16 NUP85, 16 Ghost homologue of SEH1L-2, 32 NUP88, 8 POM121, 32 NUP155, 48 RAE1, Nup62 Complex, 32 NUP50, Nup107 Complex, 16 NUP210
  RANBP2:RANGAP1-SUMO1:UBE2I = complex of UBE2I, monoSUMO1-K524-RANGAP1, RANBP2
  monoSUMO1-K524-RANGAP1: with sumoylated lysine at 524
  Nup62 Complex = complex of NUP58-1, NUP62, NUP54
  Nup107 Complex = complex of 8 NUP160, 16 NUP37, 16 NUP98-3, 32 NUP107, 16 NUP133
Evidence (PubMed): 25218447, 18946085, 22464730, 20663916, 21554500

Step 2: SUMOylation of PCNA with SUMO1
Inputs: 3 SUMO1:C93-UBE2I + PCNA
Outputs: monoSUMO1-K164,K254,K-PCNA + 3 UBE2I
Location: nucleoplasm
Catalyst: SUMO1:C93-UBE2I, SUMO transferase activity (active unit: UBE2I)
Where:
  SUMO1:C93-UBE2I = complex of SUMO1-C93-UBE2I, UBE2I-G97-SUMO1
  SUMO1-C93-UBE2I: with S-(glycyl)-L-cysteine (Cys-Gly) at 93
  UBE2I-G97-SUMO1: with S-(glycyl)-L-cysteine (Cys-Gly) at 97
  monoSUMO1-K164,K254,K-PCNA: with sumoylated lysine at 164, sumoylated lysine at 254, sumoylated lysine
Evidence (PubMed): 15931174, 15989970, 21167178, 25114211, 22457066
Follows, from another pathway: Transfer of SUMO1 from E1 to UBE2I (UBC9) (in SUMO is transferred from E1 to E2 (UBE2I, UBC9))

Step 3: SUMOylation of TOP2A with SUMO1
Inputs: SUMO1:C93-UBE2I + TOP2A
Outputs: UBE2I + monoSUMO1-K-TOP2A (Top2a)
Location: nucleoplasm
Catalyst: SUMO1:C93-UBE2I, SUMO transferase activity (active unit: UBE2I)
Where:
  monoSUMO1-K-TOP2A (Top2a): with sumoylated lysine
Evidence (PubMed): 10862613, 19596686, 18394993, 25114211
Follows, from another pathway: Transfer of SUMO1 from E1 to UBE2I (UBC9) (in SUMO is transferred from E1 to E2 (UBE2I, UBC9))

Step 4: SUMOylation of TOP1 with SUMO1
Inputs: SUMO1:C93-UBE2I + TOP1
Outputs: monoSUMO1-K117-TOP1 + UBE2I
Location: nucleoplasm
Catalyst: SUMO1:C93-UBE2I, SUMO transferase activity (active unit: UBE2I)
Where:
  monoSUMO1-K117-TOP1: with sumoylated lysine at 117
Evidence (PubMed): 11709553, 10759568, 12149243, 25114211
Follows, from another pathway: Transfer of SUMO1 from E1 to UBE2I (UBC9) (in SUMO is transferred from E1 to E2 (UBE2I, UBC9))

Step 5: PIAS4 SUMOylates TOP2A with SUMO2,3
Inputs: 2 UBE2I:SUMO2,UBE2I:SUMO3 + TOP2A
Outputs: polySUMO2,3-TOP2A (Top2a) + 2 UBE2I
Location: nucleoplasm
Catalyst: PIAS4, SUMO transferase activity
Where:
  polySUMO2,3-TOP2A (Top2a): with sumoylated lysine
Evidence (PubMed): 17183683, 24782567, 18381449, 25114211

Step 6: SUMOylation of TOP2B with SUMO1
Inputs: TOP2B + SUMO1:C93-UBE2I
Outputs: monoSUMO1-K-TOP2B + UBE2I
Location: nucleoplasm
Catalyst: SUMO1:C93-UBE2I, SUMO transferase activity (active unit: UBE2I)
Where:
  monoSUMO1-K-TOP2B: with sumoylated lysine
Evidence (PubMed): 10862613, 12832072
Follows, from another pathway: Transfer of SUMO1 from E1 to UBE2I (UBC9) (in SUMO is transferred from E1 to E2 (UBE2I, UBC9))

Participating genes (42): Aaas, Aurkb, Birc5, Cdca8, Incenp, Ndc1, Nup107, Nup133, Nup153, Nup155, Nup160, Nup188, Nup205, Nup210, Nup214, Nup35, Nup37, Nup42, Nup43, Nup50, Nup54, Nup58, Nup62, Nup85, Nup88, Nup93, Nup98, Pcna, Pias3, Pias4, Pom121, Rae1, Ranbp2, Rangap1, Sumo1, Sumo2, Sumo3, Top1, Top2a, Top2b, Tpr, Ube2i